Organism: Mycolicibacterium sediminis. Proteins placed by automatic annotation (unreviewed entries).

Sub-pathway: GMP from XMP (L-Gln route)
Step 1 of 1: GMP synthase (glutamine-hydrolyzing) (EC 6.3.5.2). Genes: guaA (MSEDJ_25100, A0A7I7QQ46)
  XMP + L-glutamine + ATP + H2O = GMP + L-glutamate + AMP + diphosphate + 2 H(+) [RHEA:11680]

Pathway: GMP biosynthesis (purine metabolism) in Mycolicibacterium sediminis.
